L-leucine biosynthesis in Glutamicibacter mishrai

Class: Amino-acid biosynthesis. Proteins placed by automatic annotation (unreviewed entries).

Sub-pathway: L-leucine from 3-methyl-2-oxobutanoate
Step 1 of 4: 2-isopropylmalate synthase (EC 2.3.3.13). Genes: leuA (D3791_16355, A0A6H0SMA8)
  3-methyl-2-oxobutanoate + acetyl-CoA + H2O = (2S)-2-isopropylmalate + CoA + H(+) [RHEA:21524]
Step 2 of 4: 3-isopropylmalate dehydratase (EC 4.2.1.33). Genes: leuD (D3791_15190, A0A6H0SMD9), leuC (D3791_15185, A0A6H0SN43)
  (2R,3S)-3-isopropylmalate = (2S)-2-isopropylmalate [RHEA:32287]
Step 3 of 4: 3-isopropylmalate dehydrogenase (EC 1.1.1.85). Genes: leuB (D3791_15130, A0A6H0SLI8)
  (2R,3S)-3-isopropylmalate + NAD(+) = 4-methyl-2-oxopentanoate + CO2 + NADH [RHEA:32271]
Step 4 of 4: branched-chain-amino-acid transaminase (EC 2.6.1.42). Genes: D3791_15135 (A0A6H0SLZ2)
  L-leucine + 2-oxoglutarate = 4-methyl-2-oxopentanoate + L-glutamate [RHEA:18321]
  L-isoleucine + 2-oxoglutarate = (S)-3-methyl-2-oxopentanoate + L-glutamate [RHEA:24801]
  L-valine + 2-oxoglutarate = 3-methyl-2-oxobutanoate + L-glutamate [RHEA:24813]
